Nucleotide metabolism > purines > ribonucleotide (RN) anabolism > phosphoribosyldiphosphate 5-amidotransferase
Vanilla planifolia, MapMan bin assignment (PLAZA 5.0)

Identifier: 6.1.1.1
Parent bin: Nucleotide metabolism > purines > ribonucleotide (RN) anabolism

Genes assigned to this bin (1):
- HPP92_025157
